Pathway: Flavonoid biosynthesis - Selaginella moellendorffii
KEGG pathway smo00941
Organism: Selaginella moellendorffii (Eukaryotes > Plants > other Vascular plants > Ferns)
Derived from the reference map by orthology, which does not show that the pathway is active here.
Class: Metabolism > Biosynthesis of other secondary metabolites

Flavanone biosynthesis, p-coumaroyl-CoA => liquiritigenin (module M00940, complete in this genome)
1. p-Coumaroyl-CoA => Isoliquiritigenin. p-Coumaroyl-CoA + 3 Malonyl-CoA + NADPH + H+ <=> Isoliquiritigenin + 4 CoA + 3 CO2 + NADP+ + H2O (R06568, EC 2.3.1.170). Catalysed by chalcone synthase: SELMODRAFT_230473, SELMODRAFT_230794, SELMODRAFT_233950, SELMODRAFT_270496, SELMODRAFT_271225, SELMODRAFT_403771; chalcone reductase: SELMODRAFT_130110, SELMODRAFT_142608.
2. Isoliquiritigenin <=> Liquiritigenin (R06556, EC 5.5.1.6). Catalysed by chalcone isomerase: SELMODRAFT_151616, SELMODRAFT_227414, SELMODRAFT_444624, SELMODRAFT_447240.

Further reactions
- p-Coumaroyl-CoA => Naringenin chalcone. p-Coumaroyl-CoA + 3 Malonyl-CoA <=> Naringenin chalcone + 4 CoA + 3 CO2 (R01613, EC 2.3.1.74). Catalysed by chalcone synthase: SELMODRAFT_230473, SELMODRAFT_230794, SELMODRAFT_233950, SELMODRAFT_270496, SELMODRAFT_271225, SELMODRAFT_403771.
- Naringenin chalcone => Naringenin. Naringenin <=> Naringenin chalcone (R02446, EC 5.5.1.6). Catalysed by chalcone isomerase: SELMODRAFT_151616, SELMODRAFT_227414, SELMODRAFT_444624, SELMODRAFT_447240.
- p-Coumaroyl-CoA => 4-Coumaroylshikimate. p-Coumaroyl-CoA + Shikimate <=> CoA + 4-Coumaroylshikimate (R02416, EC 2.3.1.133). Catalysed by shikimate O-hydroxycinnamoyltransferase: SELMODRAFT_104404, SELMODRAFT_104600, SELMODRAFT_135306, SELMODRAFT_402379, SELMODRAFT_402594, SELMODRAFT_405848, SELMODRAFT_406582, SELMODRAFT_408274, SELMODRAFT_409608, SELMODRAFT_411178, SELMODRAFT_414046, SELMODRAFT_418346, SELMODRAFT_419914, SELMODRAFT_423705, SELMODRAFT_431269, SELMODRAFT_431276, SELMODRAFT_431285, SELMODRAFT_446674, BAHDa2a-1 (SELMODRAFT_450131), BAHDa2-2 (SELMODRAFT_450132), BAHDa3-1 (SELMODRAFT_450134), BAHDa3-2 (SELMODRAFT_450135), BAHDa4-1 (SELMODRAFT_450145), BAHDe7-1 (SELMODRAFT_450171), BAHDe7-2 (SELMODRAFT_450172), BAHDd3 (SELMODRAFT_450208), BAHDa4-2 (SELMODRAFT_450269), BAHDa1-1 (SELMODRAFT_450437), BAHDa1-2 (SELMODRAFT_450438), BAHDa5-2 (SELMODRAFT_450439), BAHDa5-1 (SELMODRAFT_450441), BAHDa6a-1 (SELMODRAFT_450571), BAHDa6b-1 (SELMODRAFT_450572), BAHDa6-2 (SELMODRAFT_450573), BAHDa2b-1 (SELMODRAFT_450574), BAHDc1-1 (SELMODRAFT_450608), BAHDc1-2 (SELMODRAFT_450609), BAHDc2-1 (SELMODRAFT_450611), BAHDc2-2 (SELMODRAFT_450612), BAHDd1-1 (SELMODRAFT_450613), BAHDd1-2 (SELMODRAFT_450614), BAHDd2-1 (SELMODRAFT_450616), BAHDd2-2 (SELMODRAFT_450617), BAHDb1-1 (SELMODRAFT_450686), BAHDb2 (SELMODRAFT_450687), BAHDb1-2 (SELMODRAFT_450692), BAHDb2delta (SELMODRAFT_450693), BAHDb3-1 (SELMODRAFT_450694), BAHDb3-2 (SELMODRAFT_450695), BAHDb4 (SELMODRAFT_450696), BAHDb5a-1 (SELMODRAFT_450721), BAHDb5b-1 (SELMODRAFT_450722), BAHDb5a-2 (SELMODRAFT_450723), BAHDb5b-2 (SELMODRAFT_450724), BAHDb5c (SELMODRAFT_450725), BAHDb6a-2 (SELMODRAFT_450736), BAHDb6b (SELMODRAFT_450737), BAHDb7a-1 (SELMODRAFT_450739), BAHDb7a-2 (SELMODRAFT_450740), BAHDb7b-1 (SELMODRAFT_450741), BAHDb7b-2 (SELMODRAFT_450742), BAHDb7d (SELMODRAFT_450745), BAHDb7c (SELMODRAFT_450746), SELMODRAFT_450753, BAHDb6a-1 (SELMODRAFT_450754), BAHDb8a (SELMODRAFT_450756), BAHDb8b (SELMODRAFT_450757), BAHDb9a (SELMODRAFT_450975), SELMODRAFT_89789.
- 4-Coumaroylshikimate => 5-O-Caffeoylshikimic acid. 4-Coumaroylshikimate + [Reduced NADPH---hemoprotein reductase] + Oxygen <=> 5-O-Caffeoylshikimic acid + [Oxidized NADPH---hemoprotein reductase] + H2O (R06582, EC 1.14.14.96). Catalysed by 5-O-(4-coumaroyl)-D-quinate 3'-monooxygenase: C3'H1-1 (SELMODRAFT_450942), C3'H1-2 (SELMODRAFT_450943).
- 5-O-Caffeoylshikimic acid => Caffeoyl-CoA. 5-O-Caffeoylshikimic acid + CoA <=> Caffeoyl-CoA + Shikimate (R07433, EC 2.3.1.133). Catalysed by shikimate O-hydroxycinnamoyltransferase: SELMODRAFT_104404, SELMODRAFT_104600, SELMODRAFT_135306, SELMODRAFT_402379, SELMODRAFT_402594, SELMODRAFT_405848, SELMODRAFT_406582, SELMODRAFT_408274, SELMODRAFT_409608, SELMODRAFT_411178, SELMODRAFT_414046, SELMODRAFT_418346, SELMODRAFT_419914, SELMODRAFT_423705, SELMODRAFT_431269, SELMODRAFT_431276, SELMODRAFT_431285, SELMODRAFT_446674, BAHDa2a-1, BAHDa2-2, BAHDa3-1, BAHDa3-2, BAHDa4-1, BAHDe7-1, BAHDe7-2, BAHDd3, BAHDa4-2, BAHDa1-1, BAHDa1-2, BAHDa5-2, BAHDa5-1, BAHDa6a-1, BAHDa6b-1, BAHDa6-2, BAHDa2b-1, BAHDc1-1, BAHDc1-2, BAHDc2-1, BAHDc2-2, BAHDd1-1, BAHDd1-2, BAHDd2-1, BAHDd2-2, BAHDb1-1, BAHDb2, BAHDb1-2, BAHDb2delta, BAHDb3-1, BAHDb3-2, BAHDb4, BAHDb5a-1, BAHDb5b-1, BAHDb5a-2, BAHDb5b-2, BAHDb5c, BAHDb6a-2, BAHDb6b, BAHDb7a-1, BAHDb7a-2, BAHDb7b-1, BAHDb7b-2, BAHDb7d, BAHDb7c, SELMODRAFT_450753, BAHDb6a-1, BAHDb8a, BAHDb8b, BAHDb9a, SELMODRAFT_89789.
- Caffeoyl-CoA => Feruloyl-CoA. S-Adenosyl-L-methionine + Caffeoyl-CoA <=> S-Adenosyl-L-homocysteine + Feruloyl-CoA (R01942, EC 2.1.1.104). Catalysed by caffeoyl-CoA O-methyltransferase: CCoAMT2-2 (SELMODRAFT_101771), CCoAMT1-2 (SELMODRAFT_158563), CCoAMT2-1 (SELMODRAFT_266699), CCoAMT1-1 (SELMODRAFT_271191), CCoAMT3-1 (SELMODRAFT_405144).
- Feruloyl-CoA => Homoeriodictyol chalcone. Feruloyl-CoA + 3 Malonyl-CoA <=> Homoeriodictyol chalcone + 4 CoA + 3 CO2 (R07989, EC 2.3.1.74). Catalysed by chalcone synthase: SELMODRAFT_230473, SELMODRAFT_230794, SELMODRAFT_233950, SELMODRAFT_270496, SELMODRAFT_271225, SELMODRAFT_403771.
- Caffeoyl-CoA => Eriodictyol chalcone. Caffeoyl-CoA + 3 Malonyl-CoA <=> Eriodictyol chalcone + 4 CoA + 3 CO2 (R07988, EC 2.3.1.74). Catalysed by chalcone synthase: SELMODRAFT_230473, SELMODRAFT_230794, SELMODRAFT_233950, SELMODRAFT_270496, SELMODRAFT_271225, SELMODRAFT_403771.
- p-Coumaroyl-CoA => p-Coumaroyl quinic acid. p-Coumaroyl-CoA + Quinate <=> CoA + p-Coumaroyl quinic acid (R07432, EC 2.3.1.133). Catalysed by shikimate O-hydroxycinnamoyltransferase: SELMODRAFT_104404, SELMODRAFT_104600, SELMODRAFT_135306, SELMODRAFT_402379, SELMODRAFT_402594, SELMODRAFT_405848, SELMODRAFT_406582, SELMODRAFT_408274, SELMODRAFT_409608, SELMODRAFT_411178, SELMODRAFT_414046, SELMODRAFT_418346, SELMODRAFT_419914, SELMODRAFT_423705, SELMODRAFT_431269, SELMODRAFT_431276, SELMODRAFT_431285, SELMODRAFT_446674, BAHDa2a-1, BAHDa2-2, BAHDa3-1, BAHDa3-2, BAHDa4-1, BAHDe7-1, BAHDe7-2, BAHDd3, BAHDa4-2, BAHDa1-1, BAHDa1-2, BAHDa5-2, BAHDa5-1, BAHDa6a-1, BAHDa6b-1, BAHDa6-2, BAHDa2b-1, BAHDc1-1, BAHDc1-2, BAHDc2-1, BAHDc2-2, BAHDd1-1, BAHDd1-2, BAHDd2-1, BAHDd2-2, BAHDb1-1, BAHDb2, BAHDb1-2, BAHDb2delta, BAHDb3-1, BAHDb3-2, BAHDb4, BAHDb5a-1, BAHDb5b-1, BAHDb5a-2, BAHDb5b-2, BAHDb5c, BAHDb6a-2, BAHDb6b, BAHDb7a-1, BAHDb7a-2, BAHDb7b-1, BAHDb7b-2, BAHDb7d, BAHDb7c, SELMODRAFT_450753, BAHDb6a-1, BAHDb8a, BAHDb8b, BAHDb9a, SELMODRAFT_89789.
- p-Coumaroyl quinic acid => Chlorogenate. p-Coumaroyl quinic acid + [Reduced NADPH---hemoprotein reductase] + Oxygen <=> Chlorogenate + [Oxidized NADPH---hemoprotein reductase] + H2O (R04342, EC 1.14.14.96). Catalysed by 5-O-(4-coumaroyl)-D-quinate 3'-monooxygenase: C3'H1-1, C3'H1-2.
- Chlorogenate => Caffeoyl-CoA. Caffeoyl-CoA + Quinate <=> CoA + Chlorogenate (R01945, EC 2.3.1.133). Catalysed by shikimate O-hydroxycinnamoyltransferase: SELMODRAFT_104404, SELMODRAFT_104600, SELMODRAFT_135306, SELMODRAFT_402379, SELMODRAFT_402594, SELMODRAFT_405848, SELMODRAFT_406582, SELMODRAFT_408274, SELMODRAFT_409608, SELMODRAFT_411178, SELMODRAFT_414046, SELMODRAFT_418346, SELMODRAFT_419914, SELMODRAFT_423705, SELMODRAFT_431269, SELMODRAFT_431276, SELMODRAFT_431285, SELMODRAFT_446674, BAHDa2a-1, BAHDa2-2, BAHDa3-1, BAHDa3-2, BAHDa4-1, BAHDe7-1, BAHDe7-2, BAHDd3, BAHDa4-2, BAHDa1-1, BAHDa1-2, BAHDa5-2, BAHDa5-1, BAHDa6a-1, BAHDa6b-1, BAHDa6-2, BAHDa2b-1, BAHDc1-1, BAHDc1-2, BAHDc2-1, BAHDc2-2, BAHDd1-1, BAHDd1-2, BAHDd2-1, BAHDd2-2, BAHDb1-1, BAHDb2, BAHDb1-2, BAHDb2delta, BAHDb3-1, BAHDb3-2, BAHDb4, BAHDb5a-1, BAHDb5b-1, BAHDb5a-2, BAHDb5b-2, BAHDb5c, BAHDb6a-2, BAHDb6b, BAHDb7a-1, BAHDb7a-2, BAHDb7b-1, BAHDb7b-2, BAHDb7d, BAHDb7c, SELMODRAFT_450753, BAHDb6a-1, BAHDb8a, BAHDb8b, BAHDb9a, SELMODRAFT_89789.
- Dihydro-4-coumaroyl-CoA => Phloretin. Dihydro-4-coumaroyl-CoA + 3 Malonyl-CoA <=> Phloretin + 4 CoA + 3 CO2 (R12117, EC 2.3.1.74). Catalysed by chalcone synthase: SELMODRAFT_230473, SELMODRAFT_230794, SELMODRAFT_233950, SELMODRAFT_270496, SELMODRAFT_271225, SELMODRAFT_403771.
- Butein <=> Butin (R07995, EC 5.5.1.6). Catalysed by chalcone isomerase: SELMODRAFT_151616, SELMODRAFT_227414, SELMODRAFT_444624, SELMODRAFT_447240.
- Cinnamoyl-CoA => Pinocembrin chalcone. Cinnamoyl-CoA + 3 Malonyl-CoA <=> Pinocembrin chalcone + 4 CoA + 3 CO2 (R07987, EC 2.3.1.74). Catalysed by chalcone synthase: SELMODRAFT_230473, SELMODRAFT_230794, SELMODRAFT_233950, SELMODRAFT_270496, SELMODRAFT_271225, SELMODRAFT_403771.
- Pinocembrin chalcone <=> Pinocembrin (R07990, EC 5.5.1.6). Catalysed by chalcone isomerase: SELMODRAFT_151616, SELMODRAFT_227414, SELMODRAFT_444624, SELMODRAFT_447240.
- Cinnamoyl-CoA => p-Coumaroyl-CoA. Cinnamoyl-CoA + [Reduced NADPH---hemoprotein reductase] + Oxygen <=> p-Coumaroyl-CoA + [Oxidized NADPH---hemoprotein reductase] + H2O (R08815, EC 1.14.14.91). Catalysed by trans-cinnamate 4-monooxygenase: C4H1-1 (SELMODRAFT_450569), C4H1-2 (SELMODRAFT_450570).

Modules complete in this genome
- Flavanone biosynthesis, phenylalanine => naringenin (M00137)
- Flavanone biosynthesis, p-coumaroyl-CoA => liquiritigenin (M00940)
